Pyridoxal phosphate biosynthesis in cyanobacterium endosymbiont of Epithemia turgida

Genome GCF_000829235.1 (Cyanobacteriota); 4 of 8 orthologous groups present.

- dxs, Deoxyxylulose-5-phosphate synthase (COG1154; EC 2.2.1.7): ETSB_RS00435 (WP_044105621.1, 636 aa)
- pdxA, 4-hydroxy-L-threonine phosphate dehydrogenase PdxA (COG1995; EC 1.1.1.262): ETSB_RS07190 (WP_084220216.1, 379 aa)
- pdxJ, Pyridoxine 5'-phosphate synthase PdxJ (COG0854; EC 2.6.99.2): ETSB_RS04200 (WP_044106487.1, 240 aa)
- pdxH, Pyridoxine/pyridoxamine 5'-phosphate oxidase (COG0259; EC 1.4.3.5): ETSB_RS08725 (WP_044107497.1, 212 aa)
Not found in this genome: PdxB (COG1052), pdxK (COG2240), SNZ1 (COG0214), SNZ2 (COG0311)
